UMP biosynthesis via de novo pathway in Pedobacter rhizosphaerae

Class: Pyrimidine metabolism. Proteins placed by automatic annotation (unreviewed entries).

Sub-pathway: (S)-dihydroorotate from bicarbonate
Step 1 of 3: carbamoyl-phosphate synthase (glutamine-hydrolyzing) (EC 6.3.5.5); glutaminase (EC 3.5.1.2). Genes: carA (SAMN04488023_107147, A0A1H9NC69)
  hydrogencarbonate + L-glutamine + 2 ATP + H2O = carbamoyl phosphate + L-glutamate + 2 ADP + phosphate + 2 H(+) [RHEA:18633]
  L-glutamine + H2O = L-glutamate + NH4(+) [RHEA:15889]
Step 2 of 3: aspartate carbamoyltransferase (EC 2.1.3.2). Genes: pyrB (SAMN04488023_102267, A0A1H9K8F2)
  carbamoyl phosphate + L-aspartate = N-carbamoyl-L-aspartate + phosphate + H(+) [RHEA:20013]

Sub-pathway: orotate from (S)-dihydroorotate (quinone route)
Step 1 of 1: dihydroorotate dehydrogenase (quinone) (EC 1.3.5.2). Genes: pyrD (SAMN04488023_102160, A0A1H9K0E4)
  (S)-dihydroorotate + a quinone = orotate + a quinol [RHEA:30187]

Sub-pathway: UMP from orotate
Step 1 of 2: orotate phosphoribosyltransferase (EC 2.4.2.10). Genes: pyrE (SAMN04488023_10229, A0A1H9JRB5)
  orotidine 5'-phosphate + diphosphate = orotate + 5-phospho-alpha-D-ribose 1-diphosphate [RHEA:10380]
Step 2 of 2: orotidine-5'-phosphate decarboxylase (EC 4.1.1.23). Genes: SAMN04488023_11949 (A0A1H9SRQ8)
  orotidine 5'-phosphate + H(+) = UMP + CO2 [RHEA:11596]
